Protoheme biosynthesis in Pterulicium gracile

Class: Porphyrin-containing compound metabolism. Proteins placed by automatic annotation (unreviewed entries).

Sub-pathway: protoheme from protoporphyrin-IX
Step 1 of 1: protoporphyrin ferrochelatase (EC 4.98.1.1). Genes: BDV98DRAFT_610975 (A0A5C3QSF8)
  heme b + 2 H(+) = protoporphyrin IX + Fe(2+) [RHEA:22584]
